Organism: Yoonia vestfoldensis. Proteins placed by automatic annotation (unreviewed entries).

Other members. Genes: fba (LOKVESSMR4R_00619, A0A1Y0E8M6)

Pathway: Calvin cycle (carbohydrate biosynthesis) in Yoonia vestfoldensis.
